Acetyl-CoA biosynthesis in Deinococcus cavernae

Class: Metabolic intermediate biosynthesis. Proteins placed by automatic annotation (unreviewed entries).

Sub-pathway: acetyl-CoA from acetate
Step 1 of 2: acetate kinase (EC 2.7.2.1). Genes: ackA (D3875_12530, A0A418V859)
  acetate + ATP = acetyl phosphate + ADP [RHEA:11352]
Step 2 of 2: phosphate acetyltransferase (EC 2.3.1.8). Genes: D3875_12535 (A0A418V852)
  acetyl-CoA + phosphate = acetyl phosphate + CoA [RHEA:19521]
